Fatty Acid Degradation in Chryseobacterium polytrichastri DSM 26899
Subsystem of EMBL GEMs Chryseobacterium polytrichastri DSM 26899, a genome-scale metabolic model of Chryseobacterium polytrichastri DSM 26899. It holds 3 reactions and 4 genes.
The model file names no subsystems; reactions are grouped by the subsystem or pathway that their identifiers have in BiGG, VMH, KEGG or MetaCyc, so a group may be only a fragment of its pathway.

- Crotonoyl-CoA + H+ + NADH -> Butanoyl-CoA + NAD+ in the cytosol. Acyl-CoA dehydrogenase (butanoyl-CoA) (EC 1.3.99.2), encoded by WP_054508938.1 or WP_073289807.1 or WP_073296777.1.
- H+ + Trans-Hex-2-enoyl-CoA + NADH -> Hexanoyl-CoA (n-C6:0CoA) + NAD+ in the cytosol. Acyl-CoA dehydrogenase (hexanoyl-CoA) (EC 1.3.1.44), encoded by WP_073296777.1.
- ATP + CoA + Tetradecanoate (n-C14:0) -> AMP + Diphosphate + Tetradecanoyl-CoA (n-C14:0CoA) in the cytosol. Fatty acid  CoA ligase  tetradecanoate, encoded by WP_073291603.1.

Genes: WP_054508938.1, WP_073289807.1, WP_073296777.1, WP_073291603.1